# RNA degradation - Macrococcus equipercicus
KEGG pathway mequ03018
Organism: Macrococcus equipercicus (Prokaryotes > Bacteria > Bacilli > Macrococcus)
Derived from the reference map by orthology, which does not show that the pathway is active here.
Only part of this genome's gene assignments is listed here.
Class: Genetic Information Processing > Folding, sorting and degradation

Genes:
pfkA (KFV11_07690): 6-phosphofructokinase [K00850; EC 2.7.1.11]
KFV11_08855: RNA degradosome polyphosphate kinase [K00937; EC 2.7.4.1]
pnp (KFV11_04885): polyribonucleotide nucleotidyltransferase [K00962; EC 2.7.7.8]
eno (KFV11_03100): phosphopyruvate hydratase [K01689; EC 4.2.1.11]
rho (KFV11_10080): transcription termination factor Rho [K03628]
recQ (KFV11_02805): DNA helicase RecQ [K03654; EC 5.6.2.4]
hfq (KFV11_05095): RNA chaperone Hfq [K03666]
dnaK (KFV11_06815): molecular chaperone DnaK [K04043]
groL (KFV11_09700): chaperonin GroEL [K04077; EC 5.6.1.7]
KFV11_09880: DEAD/DEAH box helicase [K05592; EC 5.6.2.7]
rnr (KFV11_03115): ribonuclease R [K12573; EC 3.1.13.1]
rny (KFV11_04950): ribonucrease Y [K18682; EC 3.1.-.-]
